Dimethylallyl diphosphate biosynthesis in Sinimarinibacterium flocculans

Class: Isoprenoid biosynthesis. Proteins placed by automatic annotation (unreviewed entries).

Sub-pathway: dimethylallyl diphosphate from (2E)-4-hydroxy-3-methylbutenyl diphosphate
Step 1 of 1: 4-hydroxy-3-methylbut-2-enyl diphosphate reductase (EC 1.17.7.4). Genes: ispH (C8D93_104115, A0A318EE07)
  dimethylallyl diphosphate + 2 oxidized [2Fe-2S]-[ferredoxin] + H2O = (2E)-4-hydroxy-3-methylbut-2-enyl diphosphate + 2 reduced [2Fe-2S]-[ferredoxin] + 2 H(+) [RHEA:24825]
  isopentenyl diphosphate + 2 oxidized [2Fe-2S]-[ferredoxin] + H2O = (2E)-4-hydroxy-3-methylbut-2-enyl diphosphate + 2 reduced [2Fe-2S]-[ferredoxin] + 2 H(+) [RHEA:24488]
